Oxidative phosphorylation in Corynebacterium tapiri

Class: Energy metabolism. Proteins placed by automatic annotation (unreviewed entries).

Member: cytochrome-c oxidase (EC 7.1.1.9). Genes: ctaD (FHE74_09315, A0A5C4U2Q1)
  4 Fe(II)-[cytochrome c] + O2 + 8 H(+)(in) = 4 Fe(III)-[cytochrome c] + 2 H2O + 4 H(+)(out) [RHEA:11436]
